Lipoprotein biosynthesis (diacylglyceryl transfer) in Nitrosomonas nitrosa

Class: Protein modification. Proteins placed by automatic annotation (unreviewed entries).

Member: phosphatidylglycerol--prolipoprotein diacylglyceryl transferase (EC 2.5.1.145). Genes: lgt (SAMN05421880_1353, A0A1I4TU62)
  L-cysteinyl-[prolipoprotein] + a 1,2-diacyl-sn-glycero-3-phospho-(1'-sn-glycerol) = an S-1,2-diacyl-sn-glyceryl-L-cysteinyl-[prolipoprotein] + sn-glycerol 1-phosphate + H(+) [RHEA:56712]
